Pathway: Novobiocin biosynthesis - Glutamicibacter creatinolyticus
KEGG pathway gcr00401
Organism: Glutamicibacter creatinolyticus (Prokaryotes > Bacteria > Actinomycetota > Glutamicibacter)
Projected from a reference pathway through KEGG orthologs, so not all of it need apply to this organism.
Class: Metabolism > Biosynthesis of other secondary metabolites

[Reactions]
* L-Tyrosine <=> 3-(4-Hydroxyphenyl)pyruvate. L-Tyrosine + 2-Oxoglutarate <=> 3-(4-Hydroxyphenyl)pyruvate + L-Glutamate (R00734, EC 2.6.1.1, 2.6.1.9). Catalysed by aspartate aminotransferase: GcLGCM259_2104; histidinol-phosphate aminotransferase: hisC_1 (GcLGCM259_0897), hisC (GcLGCM259_1567), GcLGCM259_2521.
* Prephenate => 3-(4-Hydroxyphenyl)pyruvate. Prephenate + NAD+ <=> 3-(4-Hydroxyphenyl)pyruvate + CO2 + NADH + H+ (R01728, EC 1.3.1.12). Catalysed by prephenate dehydrogenase: GcLGCM259_0966.
